FAD biosynthesis in Mycoplasmopsis felis

Class: Cofactor biosynthesis. Proteins placed by automatic annotation (unreviewed entries).

Sub-pathway: FAD from FMN
Step 1 of 1: FAD synthase (EC 2.7.7.2). Genes: JPM2_1580 (A0A809RRB4)
  FMN + ATP + H(+) = FAD + diphosphate [RHEA:17237]
